Organism: Fictibacillus aquaticus. Proteins placed by automatic annotation (unreviewed entries).

Sub-pathway: isopentenyl diphosphate from 1-deoxy-D-xylulose 5-phosphate
Step 1 of 6: 1-deoxy-D-xylulose-5-phosphate reductoisomerase (EC 1.1.1.267). Genes: dxr (CGZ90_02685, A0A235FBY0)
  2-C-methyl-D-erythritol 4-phosphate + NADP(+) = 1-deoxy-D-xylulose 5-phosphate + NADPH + H(+) [RHEA:13717]
Step 2 of 6: 2-C-methyl-D-erythritol 4-phosphate cytidylyltransferase (EC 2.7.7.60). Genes: ispD (CGZ90_14330, A0A235F6Y5)
  2-C-methyl-D-erythritol 4-phosphate + CTP + H(+) = 4-CDP-2-C-methyl-D-erythritol + diphosphate [RHEA:13429]
Step 3 of 6: 4-(cytidine 5'-diphospho)-2-C-methyl-D-erythritol kinase (EC 2.7.1.148). Genes: ispE (CGZ90_14570, A0A235F717)
  4-CDP-2-C-methyl-D-erythritol + ATP = 4-CDP-2-C-methyl-D-erythritol 2-phosphate + ADP + H(+) [RHEA:18437]
Step 4 of 6: 2-C-methyl-D-erythritol 2,4-cyclodiphosphate synthase (EC 4.6.1.12). Genes: ispF (CGZ90_14325, A0A235F8T6)
  4-CDP-2-C-methyl-D-erythritol 2-phosphate = 2-C-methyl-D-erythritol 2,4-cyclic diphosphate + CMP [RHEA:23864]
Step 5 of 6: (E)-4-hydroxy-3-methylbut-2-enyl-diphosphate synthase (flavodoxin) (EC 1.17.7.3). Genes: ispG (CGZ90_08495, A0A235F9J8)
  (2E)-4-hydroxy-3-methylbut-2-enyl diphosphate + oxidized [flavodoxin] + H2O + 2 H(+) = 2-C-methyl-D-erythritol 2,4-cyclic diphosphate + reduced [flavodoxin] [RHEA:43604]
Step 6 of 6: 4-hydroxy-3-methylbut-2-enyl diphosphate reductase (EC 1.17.7.4). Genes: ispH (CGZ90_08580, A0A235F9J4)
  dimethylallyl diphosphate + 2 oxidized [2Fe-2S]-[ferredoxin] + H2O = (2E)-4-hydroxy-3-methylbut-2-enyl diphosphate + 2 reduced [2Fe-2S]-[ferredoxin] + 2 H(+) [RHEA:24825]
  isopentenyl diphosphate + 2 oxidized [2Fe-2S]-[ferredoxin] + H2O = (2E)-4-hydroxy-3-methylbut-2-enyl diphosphate + 2 reduced [2Fe-2S]-[ferredoxin] + 2 H(+) [RHEA:24488]

Pathway: isopentenyl diphosphate biosynthesis via DXP pathway (isoprenoid biosynthesis) in Fictibacillus aquaticus.
